Nitrogen metabolism in Ignelater luminosus

Class: Energy metabolism. Proteins placed by automatic annotation (unreviewed entries).

Member: glutamate synthase (NADH) (EC 1.4.1.14). Genes: ILUMI_12934 (A0A8K0CT70)
  2 L-glutamate + NAD(+) = L-glutamine + 2-oxoglutarate + NADH + H(+) [RHEA:13753]
